# Photosynthesis > photophosphorylation > photosystem II > photosynthetic acclimation > non-photochemical quenching (NPQ) > qE/qZ-type quenching > pH-sensor protein (PsbS)

Organism: Miscanthus sinensis
Source: MapMan bin assignment (PLAZA 5.0)

Genes assigned to this bin (2):
- Misin05G366400
- Misin06G338700

Identifier: 1.1.1.5.3.1.1
Parent bin: Photosynthesis > photophosphorylation > photosystem II > photosynthetic acclimation > non-photochemical quenching (NPQ) > qE/qZ-type quenching
